One subsystem of KBase model GCF_001305655.1, a genome-scale metabolic model of Halanaeroarchaeum sulfurireducens: 6 reactions and 5 genes.
The model file names no subsystems; reactions are grouped by the subsystem or pathway that their identifiers have in BiGG, VMH, KEGG or MetaCyc, so a group may be only a fragment of its pathway.

- H2O + Acetylphosphate => Phosphate + Acetate + H+ in the cytosol. Acetyl phosphate phosphohydrolase (EC 3.6.1.7), encoded by HLASA_RS07765.
- NADP + L-Malate => NADPH + CO2 + Pyruvate in the cytosol. (S)-Malate:NADP+ oxidoreductase(oxaloacetate-decarboxylating) (EC 1.1.1.40), encoded by HLASA_RS08325.
- 2 Cytochrome c3+ + D-Lactate <=> Pyruvate + 2 H+ + 2 Cytochrome c2+ in the cytosol. (R)-Lactate:ferricytochrome-c 2-oxidoreductase (EC 1.1.2.4), encoded by HLASA_RS05995.
- H2O + ATP + Pyruvate => Phosphate + AMP + Phosphoenolpyruvate + 3 H+ in the cytosol. ATP:pyruvate,water phosphotransferase (EC 2.7.9.2), encoded by ppsA.
- NAD + D-Lactate <=> NADH + Pyruvate + H+ in the cytosol. (R)-Lactate:NAD+ oxidoreductase (EC 1.1.1.28), encoded by HLASA_RS05995.
- H2O + (R)-S-Lactoylglutathione => GSH + H+ + D-Lactate in the cytosol. (R)-S-Lactoylglutathione hydrolase (EC 3.1.2.6), encoded by HLASA_RS09715.

Subsystem: Pyruvate metabolism